Organism: Lolium perenne
Source: MapMan bin assignment (PLAZA 5.0)

Subgroup 1 (4):
V3.Lp_chr7_0.1G3282, V3.Lp_chr3_0G5088, V3.Lp_chr4_0G13600, V3.Lp_chr2_0G684

Subgroup 2 (2):
V3.Lp_chr3_0G15352, V3.Lp_chr2_0G10834

Subgroup 3 (1):
V3.Lp_chr2_0G17500

MapMan bin: RNA processing > RNA chaperone activities
Identifier: 16.7
Parent bin: RNA processing
Child terms with annotated genes: RNA processing > RNA chaperone activities > RNA chaperone (CSP) (4); RNA processing > RNA chaperone activities > RNA chaperone (RZ1) (2); RNA processing > RNA chaperone activities > RNA chaperone (LA/IRP2) (1)
